Organism: Drosophila simulans. Proteins placed by automatic annotation (unreviewed entries).

Other members. Genes: Dsim\GD10831 (Dsim_GD10831, B4QC62), Dsim\GD13534 (Dsim_GD13534, B4QKU0), Dsim\GD13642 (Dsim_GD13642, B4QMJ9), Dsim\GD13724 (Dsim_GD13724, B4QP14)

Pathway: glycerol degradation via glycerol kinase pathway (polyol metabolism) in Drosophila simulans.
